Amino acid metabolism > biosynthesis > aspartate family > aspartate-derived amino acids > lysine > hydroxy-tetrahydrodihydrodipicolinate reductase
Oryza sativa ssp. japonica, MapMan bin assignment (PLAZA 5.0)

Identifier: 4.1.2.2.3.2
Parent bin: Amino acid metabolism > biosynthesis > aspartate family > aspartate-derived amino acids > lysine

Genes assigned to this bin (2):
- LOC4329224 (probable 4-hydroxy-tetrahydrodipicolinate reductase 1, chloroplastic)
- LOC4332231 (probable 4-hydroxy-tetrahydrodipicolinate reductase 2, chloroplastic)
